MapMan bin: Protein biosynthesis > organelle machinery > plastidial ribosome > plastidial ribosome-associated proteins
Species: Cardamine hirsuta
Database: MapMan bin assignment (PLAZA 5.0)
Identifier: 17.7.2.3
Parent bin: Protein biosynthesis > organelle machinery > plastidial ribosome
Child terms with annotated genes: Protein biosynthesis > organelle machinery > plastidial ribosome > plastidial ribosome-associated proteins > hibernation-promoting factor (PSRP1) (1); Protein biosynthesis > organelle machinery > plastidial ribosome > plastidial ribosome-associated proteins > ribosome biogenesis factor (PAC) (1); Protein biosynthesis > organelle machinery > plastidial ribosome > plastidial ribosome-associated proteins > ribosome biogenesis factor (CRASS) (1); Protein biosynthesis > organelle machinery > plastidial ribosome > plastidial ribosome-associated proteins > ribosome biogenesis factor (RsgA) (2); Protein biosynthesis > organelle machinery > plastidial ribosome > plastidial ribosome-associated proteins > ribosome biogenesis factor (RBF1) (1); Protein biosynthesis > organelle machinery > plastidial ribosome > plastidial ribosome-associated proteins > ribosome biogenesis GTPase (RgbA) (1)

Protein biosynthesis > organelle machinery > plastidial ribosome > plastidial ribosome-associated proteins > hibernation-promoting factor (PSRP1) (1):
- CARHR188930

Protein biosynthesis > organelle machinery > plastidial ribosome > plastidial ribosome-associated proteins > ribosome biogenesis factor (PAC) (1):
- CARHR124900

Protein biosynthesis > organelle machinery > plastidial ribosome > plastidial ribosome-associated proteins > ribosome biogenesis factor (CRASS) (1):
CARHR198430

Protein biosynthesis > organelle machinery > plastidial ribosome > plastidial ribosome-associated proteins > ribosome biogenesis factor (RsgA) (2):
CARHR059980 CARHR068030

Protein biosynthesis > organelle machinery > plastidial ribosome > plastidial ribosome-associated proteins > ribosome biogenesis factor (RBF1) (1):
- CARHR243030

Protein biosynthesis > organelle machinery > plastidial ribosome > plastidial ribosome-associated proteins > ribosome biogenesis GTPase (RgbA) (1):
CARHR251160
